One subsystem of 16bestgem Saccharina japonica, a genome-scale metabolic model of Saccharina japonica: 5 reactions and 15 genes.

1. Adenosine:orthophosphate ribosyltransferase
   adenosine + phosphate <=> adenine + α-D-ribose-1-phosphate  (cytosol)
   Genes: SJ03195

2. guanosine:orthophosphate ribosyltransferase
   guanosine + phosphate <=> guanine + α-D-ribose-1-phosphate  (cytosol)
   Genes: SJ03195

3. Uridine:orthophosphate ribosyltransferase
   phosphate + uridine <=> α-D-ribose-1-phosphate + uracil  (cytosol)
   Genes: SJ03195

4. uridine kinase
   cytidine + ATP => CMP + ADP + H+  (cytosol)
   Genes: (SJ04903) or (SJ06565) or (SJ22520) or (SJ02034) or (SJ16689) or (SJ21099) or (SJ03021) or (SJ09724) or (SJ12407) or (SJ08159 and SJ21099) or (SJ15690)

5. D-Ribulose 1,5-bisphosphate carboxy-lyase (dimerizing)
   D-ribulose-1,5-bisphosphate + CO2 + H2O => 2 3-phospho-D-glycerate + 2 H+  (cytosol)
   Genes: (SJ04321) or (SJ05516) or (SJ20910)

Genes: SJ03195, SJ04903, SJ06565, SJ22520, SJ02034, SJ16689, SJ21099, SJ03021, SJ09724, SJ12407, SJ08159, SJ15690, SJ04321, SJ05516, SJ20910

Subsystem: nucleoside and nucleotide degradation (archaea)